Organism: Cannabis sativa
Source: PlantRegMap (part 1 of 2)
Method: promoter scan with the factor's binding motif, no further support

Genes with the motif in their promoter (2701):
PK00039.14, PK00055.7, PK00055.7_2, PK00064.1_2, PK00064.1_3, PK00064.2, PK00064.2_2, PK00095.1, PK00097.1_2, PK00098.5, PK00112.1, PK00131.1_2, PK00151.1, PK00155.1_4, PK00173.14, PK00173.17, PK00173.17_2, PK00173.17_3, PK00173.7_2, PK00173.9, PK00189.1_2, PK00189.1_4, PK00189.2, PK00189.2_2, PK00202.6,
PK00205.1_2, PK00211.2, PK00211.2_3, PK00213.1, PK00228.4, PK00228.5_2, PK00231.2, PK00231.3, PK00260.1_13, PK00260.1_31, PK00260.1_69, PK00260.1_83, PK00270.1, PK00274.1, PK00275.1_5, PK00275.2_3, PK00275.3_2, PK00275.4_2, PK00281.1_3, PK00285.1, PK00285.1_2, PK00285.2, PK00285.2_2, PK00287.2, PK00291.3,
PK00291.4, PK00317.1, PK00331.1, PK00342.5_2, PK00342.6, PK00344.1_2, PK00344.2_2, PK00348.1, PK00348.2, PK00364.1_2, PK00364.1_3, PK00372.1, PK00375.1, PK00387.1, PK00392.3, PK00405.1_2, PK00405.1_4, PK00460.1, PK00473.1, PK00490.1_17, PK00492.1, PK00502.1, PK00502.2, PK00506.1, PK00533.1_3,
PK00535.1, PK00536.1_3, PK00598.1, PK00630.1_2, PK00630.2, PK00630.5, PK00630.7, PK00633.1_2, PK00633.1_3, PK00633.5_2, PK00633.5_3, PK00640.1, PK00652.1_2, PK00668.1, PK00672.1, PK00676.1, PK00692.1, PK00702.1, PK00715.1, PK00756.1, PK00759.1, PK00765.1, PK00771.1_4, PK00797.1, PK00797.1_3,
PK00801.1_3, PK00801.2, PK00826.1_3, PK00897.1, PK00897.1_2, PK00897.1_3, PK00913.1, PK00922.1_2, PK00936.2, PK00936.2_2, PK00947.1, PK00949.1, PK00950.1_2, PK00950.2, PK00955.1, PK00955.2, PK00957.1, PK00971.1, PK00971.1_3, PK00971.2_3, PK00989.1_4, PK00997.3_3, PK01023.13_2, PK01023.13_8, PK01023.14_152,
PK01023.14_81, PK01023.17_2, PK01028.1, PK01034.2, PK01074.1, PK01074.1_2, PK01074.2, PK01074.2_2, PK01075.1, PK01085.1, PK01094.1, PK01100.4_2, PK01104.2, PK01104.2_2, PK01109.1, PK01141.1, PK01178.1, PK01187.1_2, PK01187.1_7, PK01191.1, PK01192.1, PK01192.1_2, PK01198.2, PK01202.1_4, PK01202.4,
PK01202.4_2, PK01202.4_3, PK01202.4_4, PK01217.1, PK01228.2_4, PK01228.6_5, PK01232.3, PK01246.2, PK01247.1_4, PK01247.2_4, PK01247.3_3, PK01269.4, PK01269.4_2, PK01274.2, PK01274.2_2, PK01325.1_4, PK01334.1, PK01345.2, PK01345.3, PK01368.1, PK01376.2_2, PK01377.1_6, PK01388.5_2, PK01388.5_4, PK01388.8_2,
PK01388.8_4, PK01390.1_32, PK01401.2, PK01417.1_4, PK01417.2_4, PK01439.1_3, PK01439.2_3, PK01469.2, PK01487.1_753, PK01487.1_811, PK01488.2, PK01488.2_2, PK01491.1_3, PK01491.2_3, PK01491.5, PK01491.6, PK01493.1_5, PK01501.1_2, PK01502.2_2, PK01520.1_3, PK01550.1, PK01566.1, PK01569.1, PK01581.1, PK01625.1,
PK01625.1_2, PK01651.2_2, PK01655.1_2, PK01677.1_3, PK01692.6, PK01697.1, PK01720.1, PK01720.1_2, PK01720.1_3, PK01721.1, PK01721.1_2, PK01734.2, PK01734.2_2, PK01747.2, PK01748.1, PK01759.1_2, PK01762.1, PK01783.2_2, PK01785.2, PK01790.1_4, PK01790.3, PK01843.1_2, PK01848.1_3, PK01855.1, PK01907.1_3,
PK01907.1_4, PK01917.1, PK01923.3, PK01927.4, PK01927.4_2, PK01927.4_3, PK01934.1, PK01959.1_2, PK01970.1_18, PK01970.1_63, PK01970.1_9, PK01970.2_4, PK01970.3_5, PK01970.3_8, PK01971.1, PK01972.5_4, PK01996.1, PK01996.1_3, PK02021.1, PK02031.1_2, PK02052.2_4, PK02074.1, PK02077.1, PK02081.2, PK02082.1,
PK02090.1, PK02096.1, PK02096.1_4, PK02097.2, PK02109.2, PK02137.1_2, PK02137.1_4, PK02140.1, PK02140.1_3, PK02148.1_2, PK02160.1, PK02168.1_2, PK02168.2, PK02168.2_3, PK02171.1, PK02186.1, PK02247.2_2, PK02263.1, PK02279.1, PK02292.1, PK02297.1, PK02325.3, PK02332.1, PK02343.2, PK02348.1,
PK02381.1_4, PK02428.1_4, PK02444.1, PK02444.2, PK02445.1, PK02472.1, PK02476.1, PK02487.2, PK02503.1, PK02540.1_2, PK02540.1_3, PK02598.1, PK02602.1, PK02603.1, PK02603.1_2, PK02611.11, PK02618.1_3, PK02636.1_3, PK02636.3, PK02637.1, PK02649.1_2, PK02649.1_3, PK02651.1, PK02653.1, PK02653.1_2,
PK02673.1, PK02673.1_2, PK02677.1_97, PK02677.2_118, PK02679.1, PK02698.1, PK02709.1_3, PK02709.2, PK02710.1_3, PK02710.2_2, PK02710.2_3, PK02710.2_5, PK02710.3_3, PK02712.1_2, PK02723.4_3, PK02724.1, PK02728.1, PK02776.1, PK02787.1_7, PK02787.2_3, PK02795.1, PK02802.1_2, PK02819.1, PK02819.1_2, PK02821.1,
PK02822.1_2, PK02822.1_3, PK02823.1, PK02823.1_2, PK02823.2, PK02840.1, PK02902.4_2, PK02908.1_2, PK02910.1_2, PK02910.1_3, PK02913.1_3, PK02913.2, PK02913.2_2, PK02913.3, PK02913.3_2, PK02932.1_22, PK02932.2, PK02932.2_2, PK02936.2_2, PK02954.1, PK02975.1_2, PK02987.2_14, PK02987.2_163, PK02987.2_168, PK02987.2_80,
PK02987.4_117, PK02987.4_134, PK02987.4_197, PK02987.4_205, PK02987.4_21, PK02987.4_223, PK02987.4_89, PK02987.4_91, PK03001.1_2, PK03017.1_2, PK03024.1, PK03024.3, PK03041.2, PK03050.1, PK03054.1, PK03058.3_3, PK03058.3_4, PK03058.3_6, PK03076.1, PK03087.1, PK03097.1_2, PK03101.1_3, PK03112.2_2, PK03122.1_2, PK03122.2,
PK03133.1, PK03149.1_2, PK03171.1_2, PK03171.3, PK03177.2, PK03177.2_2, PK03186.1, PK03187.1_3, PK03200.1_5, PK03200.2_4, PK03204.3, PK03214.2, PK03219.2, PK03262.1, PK03262.1_2, PK03273.1, PK03279.5, PK03281.1, PK03281.1_2, PK03293.1, PK03384.1, PK03391.1, PK03391.1_2, PK03393.1, PK03405.1,
PK03405.1_2, PK03407.1_2, PK03413.1_5, PK03429.7, PK03429.7_2, PK03468.1_4, PK03486.1, PK03545.1_3, PK03549.1_3, PK03550.1_2, PK03551.1, PK03567.1_2, PK03607.1, PK03617.2_3, PK03628.1, PK03628.1_2, PK03643.1, PK03643.2, PK03678.2, PK03679.1, PK03684.2, PK03700.2, PK03700.2_2, PK03726.1_2, PK03758.1,
PK03758.1_2, PK03766.1, PK03789.1, PK03829.1, PK03877.1, PK03890.2, PK03905.2_10, PK03905.2_3, PK03905.2_5, PK03914.1_2, PK03915.2_2, PK03921.2, PK03931.3, PK03940.1_4, PK03944.1_2, PK03974.1_2, PK03977.1, PK03978.1_5, PK03978.1_6, PK03978.2_2, PK03978.2_3, PK03995.1, PK03995.1_2, PK04004.2, PK04004.2_2,
PK04005.1_2, PK04019.2, PK04037.1, PK04046.1_2, PK04046.1_3, PK04054.1_2, PK04054.1_3, PK04086.1_2, PK04086.2, PK04086.2_2, PK04086.2_3, PK04088.1_3, PK04095.1, PK04095.1_2, PK04111.2_3, PK04111.2_4, PK04111.2_5, PK04112.2, PK04124.1_2, PK04124.2_2, PK04147.1, PK04150.1, PK04167.2, PK04184.1_4, PK04196.1,
PK04196.1_2, PK04199.1, PK04212.1_2, PK04227.1_3, PK04273.2, PK04276.1, PK04325.1, PK04336.2_2, PK04336.2_3, PK04341.1_5, PK04354.1, PK04354.1_2, PK04366.1, PK04366.1_2, PK04383.1, PK04384.2, PK04403.1_2, PK04403.2_3, PK04411.1_2, PK04415.1, PK04430.2, PK04432.4, PK04432.4_2, PK04440.3, PK04445.1,
PK04497.2, PK04513.2_3, PK04531.2, PK04532.1, PK04532.1_2, PK04532.1_3, PK04533.1_3, PK04534.1, PK04534.4_2, PK04534.5_2, PK04534.6, PK04546.1, PK04577.3, PK04591.2, PK04622.1, PK04643.1_2, PK04662.1, PK04702.1_13, PK04705.3_2, PK04715.1, PK04721.1_3, PK04734.2, PK04734.2_2, PK04738.2, PK04748.3,
PK04748.3_2, PK04748.5, PK04748.5_2, PK04750.2, PK04763.1_2, PK04783.2, PK04785.1, PK04793.1, PK04803.1_2, PK04813.1, PK04813.1_2, PK04829.1_2, PK04830.1_2, PK04854.1_5, PK04854.1_6, PK04894.1, PK04894.2, PK04897.1_2, PK04897.1_3, PK04899.1_3, PK04913.1_2, PK04913.2_2, PK04914.1, PK04914.1_2, PK04914.1_3,
PK04914.2, PK04919.1, PK04919.1_4, PK04919.2, PK04919.2_2, PK04941.1_2, PK04941.1_3, PK04941.1_4, PK04949.1, PK04957.1, PK04959.1, PK04959.1_2, PK04961.1_4, PK04974.2, PK05002.1, PK05047.1_3, PK05069.1, PK05075.1, PK05075.2, PK05075.3, PK05081.1, PK05087.1, PK05108.1, PK05121.4_2, PK05123.1,
PK05128.2, PK05128.2_2, PK05131.2, PK05158.1_5, PK05158.2, PK05159.2, PK05166.1, PK05186.1, PK05186.1_2, PK05186.1_3, PK05202.1_7, PK05206.1_6, PK05210.1, PK05210.2, PK05216.1, PK05218.1, PK05218.1_2, PK05219.1, PK05219.3, PK05221.1_2, PK05234.1, PK05236.1_2, PK05236.2_2, PK05249.1, PK05249.2_2,
PK05251.1_4, PK05281.1, PK05281.1_3, PK05294.1_2, PK05294.2_11, PK05297.1_2, PK05321.2, PK05366.2, PK05366.2_3, PK05366.2_4, PK05381.1_3, PK05397.1_2, PK05403.2, PK05403.2_2, PK05410.1, PK05417.1_5, PK05430.1, PK05445.1, PK05445.1_2, PK05457.2, PK05461.1_2, PK05476.4, PK05483.1_2, PK05499.1_2, PK05499.1_3,
PK05503.1_4, PK05504.1, PK05504.1_2, PK05538.2_3, PK05538.3_2, PK05541.1_4, PK05559.1, PK05559.1_10, PK05559.1_2, PK05559.1_7, PK05559.1_8, PK05572.6, PK05572.6_2, PK05587.1, PK05592.1, PK05598.2, PK05598.2_2, PK05619.1, PK05619.1_2, PK05631.1, PK05631.1_2, PK05645.1, PK05667.1_2, PK05671.1, PK05672.1,
PK05672.2, PK05673.1, PK05714.1, PK05719.1, PK05730.1, PK05734.1, PK05752.2, PK05752.2_2, PK05757.1, PK05785.1, PK05785.1_2, PK05786.1, PK05806.1_3, PK05806.1_4, PK05817.1_2, PK05828.1_3, PK05828.1_4, PK05843.1_4, PK05845.1, PK05845.2, PK05853.1_2, PK05864.2_2, PK05865.1, PK05907.1, PK05907.1_2,
PK05908.1, PK05926.1, PK05935.1, PK05935.1_2, PK05970.1_2, PK05970.1_3, PK05973.1, PK05973.1_2, PK06008.1_5, PK06013.2, PK06015.2, PK06018.1, PK06025.3, PK06030.4, PK06040.1, PK06040.1_2, PK06043.1, PK06080.1, PK06106.2_3, PK06125.3, PK06126.1_2, PK06126.2, PK06128.1_3, PK06143.1_2, PK06156.1_3,
PK06156.2_2, PK06157.1, PK06170.2_4, PK06175.2, PK06180.1_3, PK06193.1_2, PK06193.1_3, PK06208.1_2, PK06215.1, PK06232.1, PK06232.2_3, PK06232.6, PK06240.1, PK06246.1_4, PK06246.1_5, PK06246.2_3, PK06261.1_2, PK06273.3_2, PK06288.1, PK06311.1, PK06311.1_2, PK06350.1_4, PK06365.1, PK06365.2, PK06376.1,
PK06377.4, PK06380.1, PK06387.1_3, PK06389.1, PK06427.1, PK06445.1_2, PK06445.1_3, PK06445.1_4, PK06445.1_8, PK06474.1, PK06550.1, PK06559.1, PK06559.1_2, PK06563.1, PK06591.1, PK06592.1, PK06593.1, PK06602.1_3, PK06602.2_2, PK06605.1, PK06605.1_2, PK06605.1_3, PK06614.4_100, PK06614.4_109, PK06614.4_160,
PK06643.1_2, PK06650.1, PK06658.1, PK06658.1_2, PK06661.1_3, PK06670.1, PK06693.1_9, PK06693.2, PK06693.3_4, PK06709.3, PK06719.1, PK06720.1_3, PK06734.1, PK06736.2, PK06749.1, PK06751.5_2, PK06778.1, PK06778.1_2, PK06791.1_3, PK06791.1_5, PK06807.1, PK06816.1, PK06816.1_2, PK06834.1, PK06841.1,
PK06848.1_2, PK06848.2, PK06849.1, PK06859.1_2, PK06863.1, PK06863.1_2, PK06884.1, PK06884.1_2, PK06896.4, PK06902.1, PK06915.3, PK06915.3_2, PK06919.1_3, PK06925.1, PK06927.1, PK06929.3, PK06951.1, PK06960.1, PK06974.1_2, PK06974.1_3, PK06980.1, PK06980.1_2, PK06982.1, PK06989.1_2, PK06989.1_3,
PK06995.1_3, PK06995.2_2, PK06998.3, PK07011.1_2, PK07050.1, PK07059.1, PK07067.1, PK07075.1, PK07088.1, PK07088.1_2, PK07113.3, PK07113.3_2, PK07127.1, PK07137.1_2, PK07150.1, PK07156.1_4, PK07189.1_10, PK07189.1_12, PK07189.1_14, PK07209.1_3, PK07227.1_2, PK07229.1, PK07261.1_2, PK07271.1_3, PK07277.1,
PK07301.3, PK07330.1_4, PK07330.2, PK07330.2_2, PK07331.1, PK07407.3, PK07407.3_2, PK07457.1, PK07499.1, PK07499.1_3, PK07500.2, PK07520.1, PK07529.1_3, PK07530.1, PK07558.1, PK07558.1_4, PK07592.1_5, PK07599.1, PK07600.1, PK07614.1_2, PK07632.1, PK07637.1_4, PK07670.1, PK07674.1_2, PK07688.3,
PK07688.3_3, PK07736.1, PK07736.2, PK07740.2, PK07750.1_2, PK07759.1_2, PK07776.1_2, PK07817.1_5, PK07817.3, PK07839.1_2, PK07848.1, PK07848.1_2, PK07885.1, PK07885.1_2, PK07903.1, PK07908.1, PK07932.1_3, PK07963.1_4, PK07974.1, PK07979.1_2, PK07986.1_2, PK07993.3_4, PK08019.1_6, PK08074.3, PK08082.1,
PK08082.1_3, PK08084.2, PK08084.2_2, PK08084.2_3, PK08087.1, PK08092.1, PK08102.1, PK08102.1_2, PK08108.1_3, PK08108.2_3, PK08133.1_3, PK08136.1, PK08140.1, PK08140.2_2, PK08144.1, PK08144.1_3, PK08144.3_3, PK08153.1, PK08153.1_2, PK08153.2, PK08153.2_2, PK08153.3, PK08155.1_3, PK08174.2, PK08202.1_2,
PK08202.1_5, PK08202.1_6, PK08212.2_2, PK08212.2_3, PK08212.3, PK08264.1, PK08299.1_2, PK08299.3_2, PK08301.1, PK08301.2, PK08325.1, PK08374.1_2, PK08385.1, PK08387.1_4, PK08388.1, PK08404.1, PK08417.1, PK08433.1, PK08433.1_2, PK08454.1, PK08473.1_5, PK08481.1, PK08481.1_2, PK08491.1, PK08491.1_2,
PK08498.1_2, PK08506.1, PK08583.1, PK08603.1, PK08603.1_3, PK08603.1_7, PK08603.1_8, PK08603.2_11, PK08603.2_12, PK08603.2_13, PK08603.2_15, PK08603.2_16, PK08603.2_17, PK08603.2_19, PK08603.2_20, PK08603.2_21, PK08603.2_22, PK08603.2_23, PK08603.2_24, PK08603.2_25, PK08603.2_26, PK08603.2_27, PK08603.2_28, PK08603.2_29, PK08603.2_3,
PK08603.2_30, PK08603.2_31, PK08603.2_32, PK08603.2_33, PK08603.2_35, PK08603.2_4, PK08603.2_5, PK08603.2_6, PK08603.2_7, PK08603.2_8, PK08612.1_2, PK08612.1_5, PK08629.1, PK08629.1_2, PK08646.1_2, PK08654.1_4, PK08671.1, PK08671.2, PK08679.3, PK08679.3_2, PK08683.1, PK08712.1, PK08712.1_3, PK08717.1_2, PK08718.1,
PK08724.1, PK08779.1, PK08806.1_3, PK08806.1_5, PK08811.1, PK08811.2, PK08820.1_3, PK08827.1, PK08831.1_3, PK08853.1, PK08881.1, PK08885.1_3, PK08885.2_2, PK08897.1, PK08897.1_2, PK08904.1, PK08922.1, PK08925.1, PK08932.1, PK08932.1_2, PK08935.3, PK08935.3_2, PK08935.4, PK08949.1, PK08965.1,
PK08982.1, PK08983.1, PK08983.1_2, PK09006.1, PK09007.1_2, PK09019.1_3, PK09040.3, PK09040.4, PK09047.1, PK09052.1, PK09058.1, PK09075.1, PK09078.1, PK09101.2, PK09102.1_2, PK09109.2, PK09109.2_2, PK09116.1, PK09125.1, PK09128.1_3, PK09133.1_2, PK09153.1_3, PK09154.1, PK09227.1_2, PK09228.1_2,
PK09228.1_3, PK09228.2_2, PK09240.1_4, PK09240.1_7, PK09250.1, PK09268.1, PK09335.1_3, PK09339.3, PK09355.1_2, PK09355.1_4, PK09358.2, PK09361.1, PK09363.1, PK09376.1_2, PK09383.1_2, PK09389.1, PK09389.1_2, PK09389.2, PK09390.1_3, PK09390.2_3, PK09394.1, PK09401.1, PK09407.3, PK09418.1, PK09419.1,
PK09419.1_2, PK09425.1_3, PK09428.1, PK09440.1_2, PK09440.1_4, PK09467.2_2, PK09474.1, PK09489.1_2, PK09522.1, PK09526.2, PK09537.3, PK09544.1, PK09553.3, PK09576.2, PK09579.1, PK09579.1_2, PK09580.1, PK09587.1, PK09618.1_2, PK09618.2_2, PK09618.2_3, PK09620.1, PK09620.1_2, PK09620.1_3, PK09653.1,
PK09664.1_3, PK09664.2, PK09686.1, PK09740.1_3, PK09740.1_4, PK09759.1, PK09775.1, PK09786.1, PK09790.1_2, PK09790.1_3, PK09794.1_2, PK09794.2, PK09815.1, PK09821.1, PK09833.1, PK09845.1_3, PK09845.1_4, PK09845.1_5, PK09845.2_2, PK09857.1_15, PK09857.1_3, PK09874.1_2, PK09878.1_2, PK09887.1_2, PK09887.1_3,
PK09940.1_2, PK09957.3, PK09958.2, PK09959.1, PK09959.1_2, PK09998.2_2, PK10029.1, PK10029.1_2, PK10029.1_3, PK10049.1_2, PK10049.1_3, PK10049.1_4, PK10052.4_2, PK10058.1, PK10058.1_2, PK10073.9_3, PK10075.2, PK10077.1_3, PK10077.2, PK10094.1, PK10094.1_2, PK10094.2, PK10102.4, PK10137.1_2, PK10151.1_2,
PK10153.1, PK10162.1, PK10162.1_2, PK10166.1, PK10166.1_2, PK10173.1_2, PK10191.1, PK10191.3, PK10191.3_2, PK10198.1_4, PK10224.1, PK10231.1_2, PK10244.1, PK10249.1, PK10254.1_3, PK10264.1, PK10264.1_2, PK10273.1, PK10276.1, PK10276.1_2, PK10276.1_3, PK10278.1, PK10282.1_2, PK10291.1_2, PK10291.3,
PK10291.4, PK10291.5, PK10294.1_3, PK10301.1, PK10301.1_3, PK10302.1, PK10353.1, PK10372.2, PK10372.2_2, PK10376.1, PK10376.1_2, PK10393.1_2, PK10399.1, PK10405.1, PK10410.1_4, PK10411.1, PK10411.1_2, PK10417.1, PK10422.1, PK10422.4, PK10425.1_2, PK10475.1, PK10539.1_3, PK10539.1_4, PK10539.1_5,
PK10556.5, PK10567.1_2, PK10587.2_2, PK10587.2_3, PK10620.12, PK10620.12_2, PK10620.12_3, PK10620.23, PK10620.23_2, PK10631.1_2, PK10653.1_3, PK10666.15, PK10666.15_2, PK10676.1, PK10678.1_2, PK10696.1_2, PK10699.1, PK10711.1_3, PK10718.1_2, PK10754.2, PK10775.3_2, PK10775.3_3, PK10784.1, PK10784.2, PK10834.1_2,
PK10836.21, PK10845.1, PK10849.2, PK10849.2_2, PK10852.3_2, PK10865.1_2, PK10936.1_3, PK10964.1, PK10967.1, PK10967.1_4, PK10975.1_3, PK10975.2_2, PK10980.1, PK10983.1_3, PK10983.2_4, PK10983.4_12, PK11002.1_2, PK11012.1_2, PK11018.1_13, PK11018.1_17, PK11018.1_6, PK11018.1_61, PK11018.3_2, PK11022.1_2, PK11030.1_4,
PK11030.2, PK11030.2_2, PK11032.1, PK11082.1_2, PK11082.1_3, PK11095.1_2, PK11118.1_2, PK11157.1, PK11166.7, PK11166.7_2, PK11178.2, PK11189.1, PK11211.1, PK11211.1_2, PK11211.2, PK11211.2_2, PK11224.1, PK11232.1, PK11232.1_2, PK11233.1, PK11247.1, PK11259.2, PK11261.2_5, PK11262.1, PK11280.1,
PK11280.1_2, PK11290.1, PK11297.2, PK11312.1_2, PK11325.1, PK11325.1_2, PK11335.1_2, PK11362.1, PK11368.1_2, PK11381.1_5, PK11381.1_6, PK11393.1, PK11397.1, PK11399.1_2, PK11405.1_2, PK11405.2, PK11411.1, PK11419.1, PK11432.1, PK11444.1_6, PK11446.1_5, PK11472.1, PK11472.1_2, PK11472.1_3, PK11472.2_3,
PK11472.3, PK11488.1, PK11513.1_3, PK11524.1_3, PK11524.1_4, PK11526.1_4, PK11526.2, PK11526.2_2, PK11526.4, PK11543.1_2, PK11543.1_3, PK11544.1, PK11552.1, PK11552.1_2, PK11558.1, PK11597.1_2, PK11597.1_3, PK11599.1_2, PK11649.1, PK11654.1, PK11720.1, PK11720.1_2, PK11721.1_2, PK11740.1, PK11740.2,
PK11751.1_2, PK11764.1, PK11808.1_2, PK11808.2_2, PK11825.1, PK11825.1_2, PK11842.1_3, PK11843.1_2, PK11845.6, PK11845.6_2, PK11892.1_2, PK11899.1, PK11908.2, PK11908.2_2, PK11908.3_2, PK11908.3_3, PK11908.4, PK11908.4_2, PK11909.1, PK11909.1_2, PK11932.1, PK11933.1, PK11933.1_2, PK11935.1, PK11945.1_2,
PK11945.4, PK11971.1_3, PK11971.1_4, PK11971.1_5, PK11973.1, PK11980.1_9, PK11992.1_3, PK12000.1, PK12000.1_2, PK12001.1_3, PK12020.1_3, PK12024.1, PK12040.1, PK12040.1_2, PK12041.1, PK12053.1, PK12053.1_2, PK12066.1, PK12086.1, PK12088.1_4, PK12093.1, PK12102.1, PK12108.1, PK12111.2, PK12132.14

Regulon: PK03176.1 targets
